# hypomyelinating leukodystrophy 4

Organism: Mus musculus
Source: Rat Genome Database disease ontology annotations
Evidence codes: ISO sequence orthology

A hypomyelinating leukodystrophy characterized by autosomal recessive inheritance of hypotonia, nystagmus, psychomotor developmental delay, and severe hypomyelinating leukoencephalopathy that has material basis in homozygous mutation in the HSPD1 gene on chromosome 2q33.

Genes annotated directly (2):
- Hspd1 (heat shock protein 1 (chaperonin)): ISO from OMIM; ISO from ClinVar PMID:18414213; ISO from CTD PMID:18571143; 1 more
- Polr3a (polymerase (RNA) III (DNA directed) polypeptide A): ISO from ClinVar PMID:29389947

Identifier: DOID:0060789
Synonyms: HLD4; MITCHAP60 disease; mitochondrial HSP60 chaperonopathy; Pelizaeus-Merzbacher-like disease due to HSPD1 mutation
Parent terms: is a autosomal recessive disease; is a hypomyelinating leukodystrophy; is a mitochondrial metabolism disease
